2763645.3 (emmamglass/ProbioticsAndWomensHealth): Glyoxylate and dicarboxylate metabolism
Organism: Lentihominibacter hominis
9 reactions and 15 genes.
The model file names no subsystems; reactions are grouped by the subsystem or pathway that their identifiers have in BiGG, VMH, KEGG or MetaCyc, so a group may be only a fragment of its pathway.
Gene identifiers with a prefix, such as bhan:CGC63_05470, appear to be sequence matches in KEGG and can belong to other species.

- 4-Hydroxy-2-oxoglutarate <-> Pyruvate + Glyoxalate in the cytosol. 2-Keto-4-Hydroxyglutaric Aldolase (EC 4.1.3.16, 4.1.3.42), encoded by bhan:CGC63_05470.
- NAD + Glycolate <-> NADH + Glyoxalate + H+ in the cytosol. Glycolate dehydrogenase (NAD) (EC 1.1.1.26, 1.1.1.29, 1.1.99.14), encoded by lyg:C1N55_17545 or amij:EQM06_01345.
- H2O + 10-Formyltetrahydrofolate <-> Formate + H+ + Tetrahydrofolate in the cytosol. Formyltetrahydrofolate Hydrolase (EC 3.5.1.10), encoded by hlr:HALLA_02040.
- NAD + Formate -> NADH + CO2 in the cytosol. Nad+ Oxidoreductase (EC 1.17.1.9, 1.2.1.2), encoded by tos:Theos_1375 or amij:EQM06_07165 or metu:GNH96_11415 or cps:CPS_2056.
- 2-Phosphoglycolate + H2O -> Phosphate + Glycolate in the cytosol. Phosphoglycolate Phosphatase, Glyoxysomal (EC 3.1.3.18), encoded by sul:SYO3AOP1_1040 or eel:EUBELI_00440 or psab:PSAB_17015.
- O2 + Glycolate -> H2O2 + Glyoxalate in the cytosol. (S)-2-Hydroxy-Acid Oxidase (EC 1.1.3.15), encoded by bts:Btus_1991.
- 1,2-Ethanediol + NAD <-> Glycolaldehyde + NADH + H+ in the cytosol. 1,2-Ethanediol:Nad+ Oxidoreductase (EC 1.1.1.77), encoded by bprs:CK3_09620.
- (R)-3-Hydroxybutanoyl-CoA <-> H2O + Crotonyl-CoA in the cytosol. (3R)-3-Hydroxybutanoyl-CoA hydro-lyase (EC 4.2.1.55), encoded by roy:G3A56_21005.
- 2 H2O2 -> 2 H2O + O2 in the cytosol. CAT (EC 1.11.1.21, 1.11.1.6), encoded by abut:Ami103574_09170.

Genes: bts:Btus_1991, bhan:CGC63_05470, hlr:HALLA_02040, tos:Theos_1375, amij:EQM06_07165, metu:GNH96_11415, cps:CPS_2056, lyg:C1N55_17545, amij:EQM06_01345, sul:SYO3AOP1_1040, eel:EUBELI_00440, psab:PSAB_17015, bprs:CK3_09620, roy:G3A56_21005, abut:Ami103574_09170